Exchange and demand reactions in Brachybacterium massiliense mt5
Subsystem of EMBL GEMs Brachybacterium massiliense mt5, a genome-scale metabolic model of Brachybacterium massiliense mt5. It holds 140 reactions.

Boundary reactions, extracellular space, both ways: H2O; H+; 2-Phosphoglycolate; 3 Hydroxyphenylacetic acid; L-Alanine; Chloride; L-alanine-D-glutamate-meso-2,6-diaminoheptanedioate-D-alanine; 5-Dehydro-D-gluconate; L-Arabinose; Alpha-L-Arabinan (3 subunits); L Arabinitol; 4-Aminobutanoate; Acetaldehyde; Choline; Phosphate; Acetyl-cystine-bimane; Ammonium; Adenine; 2-Oxoglutarate; L-Malate; L-Cysteine; D-Alanine; L-Glutamine; Glycine; L-Serine; L-Threonine; L-Arginine; Cys-Gly; D Arabinose; Fe3+; L-Lysine; Ornithine; L-Phenylalanine; Arsenite; Arsenate; Potassium; L-Proline; Beta-Alanine; Cellobiose; Bimane; Calcium; Choline sulfate; N,N'-diacetylchitobiose; Magnesium; Mn2+; Co2+; Zinc; Succinate; Formate; CO2; L-Carnitine; Cytosine; Cu2+; O2; L-Glutamate; Cytidine; Deoxycytidine; Dihydroxyacetone; Deoxyribose; D-Serine; D-Galacturonate; Ethanolamine; Ethanesulfonate; Fe2+; Enterochelin; Fe-enterobactin; Folate; Fumarate; D-Galactose; L-Galactonate; D-Galactonate; Reduced glutathione; D-Gluconate; D Gluconate; D-Glucuronate; Beta-1,3/1,4-glucan (Barley, n=6, Glc beta1->3,4 Glc); Beta-1,3/1,4-glucan (Barley, n=4, Glc beta1->3,4 Glc); Glycerol 3-phosphate; D-Glyceraldehyde; Glycine betaine; Glycerol; Oxidized glutathione; Hydrogen peroxide; Guanine; Hydrogen sulfide; Protoheme; L-Histidine; 4-Hydroxyphenylacetate; Hypoxanthine; Hexanoate (n-C6:0); Taurine; L-Idonate; Myo-Inositol; Isethionic acid; Alpha L Arabinan; Lactose; L-Lactate; Laminaribiose; Maltoheptaose; D-Mannitol; Undecaprenyl-diphospho-N-acetylmuramoyl-(N-acetylglucosamine)-L-ala-D-glu-meso-2,6-diaminopimeloyl-D-ala-D-ala; Methanesulfonate; NMN; Nitrite; UMP; Nitrate; Uridine; Undecaprenyl diphosphate galactose-rhamnose-mannose-abequose-acetyl; Phenylacetic acid; (R)-Pantothenate; Propionate (n-C3:0); L-Prolinylglycine; Putrescine; Sulfate; Urate; L-Tryptophan; L-Tyrosine; Raffinose; Ribitol; Urea; D-Ribose; L-Rhamnose; Salmochelin-S4-Fe-III; Salmochelin-S4; D-Sorbitol; Shikimate; Thiamin; Thymidine; Thymine; Uracil; Xanthine; Xylan (12 backbone units, 3 glcur side chain); Xylan (4 backbone units, 1 glcur side chain); Xylan (8 backbone units, 2 glcur side chain); Xylotriose; D-Xylose; Xylobiose.
Boundary reactions, cytosol, leaves the system: 4-Hydroxy-benzyl alcohol; (2R,4S)-2-methyl-2,3,3,4-tetrahydroxytetrahydrofuran; Siroheme.